Organism: Sulfuricurvum kujiense DSM 16994, genome GCF_000183725.1 (Campylobacterota); 4 of 8 orthologous groups of one pathway present.

- Rpe, Ribulose-5-phosphate 3-epimerase (COG0036; EC 5.1.3.1): SULKU_RS01890 (WP_013459233.1, 213 aa)
  D-ribulose 5-phosphate = D-xylulose 5-phosphate
- RpiB, Ribose 5-phosphate isomerase B (COG0698; EC 5.3.1.6): SULKU_RS07875 (WP_013460421.1, 145 aa)
  aldehydo-D-ribose 5-phosphate = D-ribulose 5-phosphate
- TktA, Transketolase (COG0021; EC 2.2.1.1): SULKU_RS11510 (WP_013461142.1, 638 aa)
  D-sedoheptulose 7-phosphate + D-glyceraldehyde 3-phosphate = aldehydo-D-ribose 5-phosphate + D-xylulose 5-phosphate
- TalB, Transaldolase (COG0176; EC 2.2.1.2): SULKU_RS09665 (WP_013460784.1, 325 aa)
  D-sedoheptulose 7-phosphate + D-glyceraldehyde 3-phosphate = D-erythrose 4-phosphate + beta-D-fructose 6-phosphate
Not found in this genome: Zwf (COG0364), Pgl (COG0363), Gnd (COG0362), RpiA (COG0120)

Pathway or system: Pentose phosphate pathway.
